Pathway: Teichoic acid biosynthesis - Halomonas alkalicola
KEGG pathway halw00552
Organism: Halomonas alkalicola (Prokaryotes > Bacteria > other Gammaproteobacteria > Halomonas)
Genes are placed on KEGG's reference pathway by orthology. The organism may not use every step.
Only part of this genome's gene assignments is listed here.
Class: Metabolism > Glycan biosynthesis and metabolism

Teichoic acids (TAs) are a class of cell surface glycopolymers found in the cell wall of Gram-positive bacteria. They are anionic polymers consisting of glycerol phosphate (GroP) or ribitol phosphate (RboP) repeat units linked by phosphodiester bonds. There are two types of teichoic acids: wall teichoic acid (WTA), which is attached to peptidoglycan by a disaccharide linkage unit, and lipoteichoic acid (LTA), which is attached to the plasma membrane by the Glc-DAG anchor. The repat units of both WTA and LTA may further be modified by glycosyl residues and/or D-alanine esters, generating structural variations.

## Reactions
UDP-N-acetyl-alpha-D-glucosamine => UDP-2-acetamido-4-dehydro-2,6-dideoxyglucose. UDP-N-acetyl-alpha-D-glucosamine <=> UDP-2-acetamido-4-dehydro-2,6-dideoxyglucose + H2O (R10266, EC 4.2.1.135). Catalysed by UDP-N-acetylglucosamine 4,6-dehydratase: B6N23_00330.
